Acetoin degradation in Xylanimonas protaetiae

Class: Ketone degradation. Proteins placed by automatic annotation (unreviewed entries).

Other members. Genes: ET471_07585 (A0A4P6F261)
